Amino acid metabolism > biosynthesis > shikimate family > shikimate pathway > chorismate synthase
Brassica oleracea, MapMan bin assignment (PLAZA 5.0)

Identifier: 4.1.5.1.6
Parent bin: Amino acid metabolism > biosynthesis > shikimate family > shikimate pathway

Genes assigned to this bin (2):
- BolC5t32248H
- BolC8t47272H
